CDP-diacylglycerol biosynthesis in Diaporthe ampelina

Class: Phospholipid metabolism. Proteins placed by automatic annotation (unreviewed entries).

Sub-pathway: CDP-diacylglycerol from sn-glycerol 3-phosphate
Step 3 of 3: phosphatidate cytidylyltransferase (EC 2.7.7.41). Genes: UCDDA912_g06977 (A0A0G2FG28)
  a 1,2-diacyl-sn-glycero-3-phosphate + CTP + H(+) = a CDP-1,2-diacyl-sn-glycerol + diphosphate [RHEA:16229]

Not placed at a step:
Other members. Genes: UCDDA912_g06968 (A0A0G2HYR2)
